Other types of O-glycan biosynthesis - Meyerozyma guilliermondii
KEGG pathway pgu00514
Organism: Meyerozyma guilliermondii (Eukaryotes > Fungi > Ascomycetes > Pichiomycetes)
Projected from a reference pathway through KEGG orthologs, so not all of it need apply to this organism.
Class: Metabolism > Glycan biosynthesis and metabolism

Reactions
Dolichyl phosphate D-mannose + [Protein]-L-serine <=> Dolichyl phosphate + G13027 (R07620, EC 2.4.1.109). Catalysed by dolichyl-phosphate-mannose-protein mannosyltransferase: PGUG_01319, PGUG_00698, PGUG_05096, PGUG_01333, PGUG_05505.
GDP-D-mannose + G13027 <=> GDP + G10737 (R09300, EC 2.4.1.-). Catalysed by alpha 1,2-mannosyltransferase: PGUG_00581, PGUG_04218, PGUG_00582, PGUG_02871, PGUG_02127.
GDP-D-mannose + G10737 <=> GDP + G10842 (R09301, EC 2.4.1.-). Catalysed by alpha 1,2-mannosyltransferase: PGUG_00581, PGUG_04218, PGUG_00582, PGUG_02871, PGUG_02127.
GDP-D-mannose + G10842 <=> GDP + G10843 (R09302). Catalysed by alpha 1,3-mannosyltransferase: PGUG_05813, PGUG_03587.
GDP-D-mannose + G10843 <=> GDP + G11055 (R09303, EC 2.4.1.-). Catalysed by alpha 1,3-mannosyltransferase: PGUG_05813, PGUG_03587.

Other genes on the map
PGUG_05807: hypothetical protein [K10970; EC 2.4.1.-]
